Organism: Mycobacterium angelicum. Proteins placed by automatic annotation (unreviewed entries).

Other members. Genes: lspA (BST12_06210, A0A1X0A1J7)

Pathway: lipoprotein biosynthesis (signal peptide cleavage) (protein modification) in Mycobacterium angelicum.
